Propanoate degradation in Alkanindiges illinoisensis

Class: Organic acid metabolism. Proteins placed by automatic annotation (unreviewed entries).

Member: aconitate hydratase (EC 4.2.1.3); 2-methylisocitrate dehydratase (EC 4.2.1.99). Genes: E2B99_14265 (A0A4Y7X8S9)
  citrate = D-threo-isocitrate [RHEA:10336]
  (2S,3R)-3-hydroxybutane-1,2,3-tricarboxylate = 2-methyl-cis-aconitate + H2O [RHEA:17941]
Member: methylisocitrate lyase (EC 4.1.3.30). Genes: prpB (E2B99_01405, A0A4Y7XFD3)
  (2S,3R)-3-hydroxybutane-1,2,3-tricarboxylate = pyruvate + succinate [RHEA:16809]
